One subsystem of EMBL GEMs Lysinimicrobium mangrovi NBRC 105856, a genome-scale metabolic model of Lysinimicrobium mangrovi NBRC 105856: 11 reactions and 6 genes.
The model file names no subsystems; reactions are grouped by the subsystem or pathway that their identifiers have in BiGG, VMH, KEGG or MetaCyc, so a group may be only a fragment of its pathway.

1. Murein D,D-carboxypeptidase (murein5p3p) (periplasm), EC 3.4.16.4
   H2O + Two linked disacharide pentapeptide and tripeptide murein units (uncrosslinked, middle of chain) → D-Alanine + Two linked disacharide tetrapeptide and tripeptide murein units (uncrosslinked, middle of chain)  (periplasm)
   Genes: WP_081953190.1

2. Murein L,D-carboxypeptidase (murein4p3p) (periplasm), EC 3.4.17.13
   H2O + Two linked disacharide tetrapeptide and tripeptide murein units (uncrosslinked, middle of chain) → D-Alanine + Two linked disacharide tripeptide murein units (uncrosslinked, middle of chain)  (periplasm)

3. Murein polymerizing transglycosylase
   2 Undecaprenyl-diphospho-N-acetylmuramoyl-(N-acetylglucosamine)-L-ala-D-glu-meso-2,6-diaminopimeloyl-D-ala-D-ala [cytosol] → 2 H+ [cytosol] + 2 Undecaprenyl diphosphate [cytosol] + Two linked disacharide pentapeptide murein units (uncrosslinked, middle of chain) [periplasm]
   Genes: WP_052405828.1 or WP_052406082.1 or WP_081953242.1 or (WP_042214770.1 and WP_052405828.1)

4. Murein crosslinking transpeptidase 1A:(A2pm->D-ala) (periplasm)
   Two linked disacharide pentapeptide murein units (uncrosslinked, middle of chain) → D-Alanine + Two disacharide linked murein units, pentapeptide crosslinked tetrapeptide (A2pm->D-ala) (middle of chain)  (periplasm)
   Genes: WP_042214842.1 or WP_052405828.1

5. Murein D,D-carboxypeptidase (murein5px4p) (periplasm), EC 3.4.16.4
   H2O + Two disacharide linked murein units, pentapeptide crosslinked tetrapeptide (A2pm->D-ala) (middle of chain) → D-Alanine + Two disacharide linked murein units, tetrapeptide corsslinked tetrapeptide (A2pm->D-ala) (middle of chain)  (periplasm)
   Genes: WP_081953190.1

6. Murein crosslinking transpeptidase 1B:(A2pm->A2pm) (periplasm)
   Two linked disacharide pentapeptide murein units (uncrosslinked, middle of chain) → D-Alanyl-D-alanine + Two disacharide linked murein units, pentapeptide corsslinked tripeptide (A2pm->A2pm) (middle of chain)  (periplasm)
   Genes: WP_042214842.1 or WP_052405828.1

7. Murein D,D-carboxypeptidase (murein5p5p) (periplasm), EC 3.4.16.4
   H2O + Two linked disacharide pentapeptide murein units (uncrosslinked, middle of chain) → D-Alanine + Two linked disacharide pentapeptide and tetrapeptide murein units (uncrosslinked, middle of chain)  (periplasm)
   Genes: WP_081953190.1

8. Murein D,D-carboxypeptidase (murein5p4p) (periplasm), EC 3.4.16.4
   H2O + Two linked disacharide pentapeptide and tetrapeptide murein units (uncrosslinked, middle of chain) → D-Alanine + Two linked disacharide tetrapeptide murein units (uncrosslinked, middle of chain)  (periplasm)
   Genes: WP_081953190.1

9. Murein polymerizing transglycosylase 2 (three linked units)
   Undecaprenyl-diphospho-N-acetylmuramoyl-(N-acetylglucosamine)-L-ala-D-glu-meso-2,6-diaminopimeloyl-D-ala-D-ala [cytosol] + Two linked disacharide pentapeptide murein units (uncrosslinked, middle of chain) [periplasm] → H+ [cytosol] + Undecaprenyl diphosphate [cytosol] + Three linked disacharide pentapeptide murein units (uncrosslinked, middle of chain) [periplasm]
   Genes: WP_052405828.1 or (WP_042214770.1 and WP_052405828.1)

10. Murein crosslinking transpeptidase 1A:(A2pm->D-ala) (periplasm)
   Three linked disacharide pentapeptide murein units (uncrosslinked, middle of chain) → 2 D-Alanine + Three disacharide linked murein units (pentapeptide crosslinked tetrapeptide (A2pm->D-ala) tetrapeptide corsslinked tetrapeptide (A2pm->D-ala)) (middle of chain)  (periplasm)
   Genes: WP_042214842.1 or WP_052405828.1

11. Murein D,D-carboxypeptidase (murein5px4px4p) (periplasm), EC 3.4.16.4
   H2O + Three disacharide linked murein units (pentapeptide crosslinked tetrapeptide (A2pm->D-ala) tetrapeptide corsslinked tetrapeptide (A2pm->D-ala)) (middle of chain) → D-Alanine + Three disacharide linked murein units (tetrapeptide crosslinked tetrapeptide (A2pm->D-ala) & tetrapeptide corsslinked tetrapeptide (A2pm->D-ala)) (middle of chain)  (periplasm)
   Genes: WP_081953190.1

Subsystem: Murein Biosynthesis